Dimethylallyl diphosphate biosynthesis in Natranaerovirga hydrolytica

Class: Isoprenoid biosynthesis. Proteins placed by automatic annotation (unreviewed entries).

Sub-pathway: dimethylallyl diphosphate from (2E)-4-hydroxy-3-methylbutenyl diphosphate
Step 1 of 1: 4-hydroxy-3-methylbut-2-enyl diphosphate reductase (EC 1.17.7.4). Genes: ispH (EDC19_0402, A0A4R1MXR2)
  isopentenyl diphosphate + 2 oxidized [2Fe-2S]-[ferredoxin] + H2O = (2E)-4-hydroxy-3-methylbut-2-enyl diphosphate + 2 reduced [2Fe-2S]-[ferredoxin] + 2 H(+) [RHEA:24488]
  dimethylallyl diphosphate + 2 oxidized [2Fe-2S]-[ferredoxin] + H2O = (2E)-4-hydroxy-3-methylbut-2-enyl diphosphate + 2 reduced [2Fe-2S]-[ferredoxin] + 2 H(+) [RHEA:24825]
